# Selenocompound metabolism - Burkholderia pyrrocinia
KEGG pathway bpyr00450
Organism: Burkholderia pyrrocinia (Prokaryotes > Bacteria > Betaproteobacteria > Burkholderia)
The steps and any description are KEGG's general ones. This genome's genes are matched to them by orthology.
Class: Metabolism > Metabolism of other amino acids

## Reactions
  L-Selenocysteine => L-Alanine + Hydrogen selenide. L-Selenocysteine + Reduced acceptor <=> Hydrogen selenide + L-Alanine + Acceptor (R03599, EC 4.4.1.16). Catalysed by cysteine desulfurase / selenocysteine lyase: ABD05_19055.
  Hydrogen selenide => Selenophosphoric acid. ATP + Hydrogen selenide + H2O <=> AMP + Selenophosphoric acid + Orthophosphate (R03595, EC 2.7.9.3). Catalysed by selenide, water dikinase: ABD05_22795.
  L-Seryl-tRNA(Sec) + Selenophosphoric acid => L-Selenocysteinyl-tRNA(Sec). L-Seryl-tRNA(Sec) + Selenophosphoric acid <=> L-Selenocysteinyl-tRNA(Sec) + Orthophosphate (R08219, EC 2.9.1.1). Catalysed by L-seryl-tRNA(Ser) seleniumtransferase: ABD05_16690.
  Selenate => Adenylyl selenate. ATP + Selenate <=> Diphosphate + Adenylyl selenate (R04929, EC 2.7.7.4). Catalysed by bifunctional enzyme CysN/CysC: ABD05_00860; sulfate adenylyltransferase subunit 1: ABD05_02405; sulfate adenylyltransferase subunit 2: ABD05_00855, ABD05_02410.
  L-Selenocystathionine => Selenohomocysteine. L-Selenocystathionine + H2O <=> Selenohomocysteine + Ammonia + Pyruvate (R04941, EC 4.4.1.13). Catalysed by cysteine-S-conjugate beta-lyase: ABD05_15075, ABD05_25285; cysteine-S-conjugate beta-lyase: ABD05_24900.
  Selenohomocysteine => L-Selenomethionine. Selenohomocysteine + 5-Methyltetrahydropteroyltri-L-glutamate <=> L-Selenomethionine + Tetrahydropteroyltri-L-glutamate (R09365, EC 2.1.1.13, 2.1.1.14). Catalysed by 5-methyltetrahydrofolate--homocysteine methyltransferase: ABD05_04625, ABD05_04630; 5-methyltetrahydropteroyltriglutamate--homocysteine methyltransferase: ABD05_23160.
  L-Selenomethionine => Selenomethionyl-tRNA(Met). ATP + L-Selenomethionine + tRNA(Met) <=> AMP + Diphosphate + Selenomethionyl-tRNA(Met) (R04773, EC 6.1.1.10). Catalysed by methionyl-tRNA synthetase: ABD05_02225.
  Selenite => Hydrogen selenide. Hydrogen selenide + 3 NADP+ + 3 H2O <=> Selenite + 3 NADPH + 5 H+ (R03596, EC 1.8.1.9). Catalysed by thioredoxin reductase (NADPH): ABD05_10430, ABD05_32315.
  Methylselenic acid => Methaneselenol. 2 NADPH + 2 H+ + Methylselenic acid <=> 2 NADP+ + 2 H2O + Methaneselenol (R09372, EC 1.8.1.9). Catalysed by thioredoxin reductase (NADPH): ABD05_10430, ABD05_32315.
